Lysine biosynthesis - Cyclobacterium xiamenense
KEGG pathway cxi00300
Organism: Cyclobacterium xiamenense (Prokaryotes > Bacteria > Bacteroidota > Cyclobacterium)
Genes are placed on KEGG's reference pathway by orthology. The organism may not use every step.
Only part of this genome's gene assignments is listed here.
Class: Metabolism > Amino acid metabolism

Lysine biosynthesis, DAP aminotransferase pathway, aspartate => lysine (module M00527, complete in this genome)
(1) L-Aspartate => 4-Phospho-L-aspartate. ATP + L-Aspartate <=> ADP + 4-Phospho-L-aspartate (R00480, EC 2.7.2.4). Catalysed by bifunctional aspartokinase / homoserine dehydrogenase 1: thrA (ABWH99_17845).
(2) 4-Phospho-L-aspartate => L-Aspartate 4-semialdehyde. Reaction R02291.
(3) L-Aspartate 4-semialdehyde => (2S,4S)-4-Hydroxy-2,3,4,5-tetrahydrodipicolinate. Reaction R10147.
(4) (2S,4S)-4-Hydroxy-2,3,4,5-tetrahydrodipicolinate => 2,3,4,5-Tetrahydrodipicolinate. 2,3,4,5-Tetrahydrodipicolinate + NAD+ + H2O <=> (2S,4S)-4-Hydroxy-2,3,4,5-tetrahydrodipicolinate + NADH + H+ (R04198, EC 1.17.1.8). Catalysed by 4-hydroxy-tetrahydrodipicolinate reductase: dapB (ABWH99_13805). Alternatively: 2,3,4,5-Tetrahydrodipicolinate + NADP+ + H2O <=> (2S,4S)-4-Hydroxy-2,3,4,5-tetrahydrodipicolinate + NADPH + H+ (R04199, EC 1.17.1.8). Catalysed by 4-hydroxy-tetrahydrodipicolinate reductase: dapB.
(5) 2,3,4,5-Tetrahydrodipicolinate <=> LL-2,6-Diaminoheptanedioate. Reaction R07613.
(6) LL-2,6-Diaminoheptanedioate <=> meso-2,6-Diaminoheptanedioate (R02735, EC 5.1.1.7). Catalysed by diaminopimelate epimerase: dapF (ABWH99_02195).
(7) meso-2,6-Diaminoheptanedioate => L-Lysine. meso-2,6-Diaminoheptanedioate <=> L-Lysine + CO2 (R00451, EC 4.1.1.20). Catalysed by diaminopimelate decarboxylase: lysA (ABWH99_04980).

Further reactions
* UDP-N-acetylmuramoyl-L-alanyl-gamma-D-glutamyl-meso-2,6-diaminopimelate => UDP-N-acetylmuramoyl-L-alanyl-D-glutamyl-6-carboxy-L-lysyl-D-alanyl-D-alanine. ATP + UDP-N-acetylmuramoyl-L-alanyl-gamma-D-glutamyl-meso-2,6-diaminopimelate + D-Alanyl-D-alanine <=> ADP + Orthophosphate + UDP-N-acetylmuramoyl-L-alanyl-D-glutamyl-6-carboxy-L-lysyl-D-alanyl-D-alanine (R04617, EC 6.3.2.10). Catalysed by UDP-N-acetylmuramoyl-tripeptide--D-alanyl-D-alanine ligase: murF (ABWH99_22495).
* L-Homoserine <=> L-Aspartate 4-semialdehyde. L-Homoserine + NAD+ <=> L-Aspartate 4-semialdehyde + NADH + H+ (R01773, EC 1.1.1.3). Catalysed by bifunctional aspartokinase / homoserine dehydrogenase 1: thrA.
* L-Homoserine <=> L-Aspartate 4-semialdehyde. L-Homoserine + NADP+ <=> L-Aspartate 4-semialdehyde + NADPH + H+ (R01775, EC 1.1.1.3). Catalysed by bifunctional aspartokinase / homoserine dehydrogenase 1: thrA.

Modules complete in this genome
* Lysine biosynthesis, DAP aminotransferase pathway, aspartate => lysine (M00527)
